EMBL GEMs Catelliglobosispora koreensis DSM 44566: Pentose and glucuronate interconversions
Organism: Catelliglobosispora koreensis DSM 44566
4 reactions and 4 genes.
The model file names no subsystems; reactions are grouped by the subsystem or pathway that their identifiers have in BiGG, VMH, KEGG or MetaCyc, so a group may be only a fragment of its pathway.

1. Alpha-N-arabinofuranosidase
   2 H2O + Alpha-L-Arabinan (3 subunits) => 3 L-Arabinose  (extracellular space)
   Genes: WP_026208992.1

2. Ribitol transport in via proton symporter
   H+ [extracellular space] + Ribitol [extracellular space] => H+ [cytosol] + Ribitol [cytosol]

3. Ribitol dehydrogenase, EC 1.1.1.56
   NAD+ + Ribitol <=> H+ + NADH + D-Ribulose  (cytosol)
   Genes: WP_020520748.1 or WP_020525050.1

4. RBK Dr, EC 2.7.1.16, 2.7.1.47
   ATP + D-Ribulose => ADP + H+ + D-Ribulose 5-phosphate  (cytosol)
   Genes: WP_020524117.1

Genes: WP_026208992.1, WP_020524117.1, WP_020520748.1, WP_020525050.1